# Cytoskeleton organisation > microfilament network > actin polymerisation > actin capping protein heterodimer > component beta

Organism: Petunia axillaris
Source: MapMan bin assignment (PLAZA 5.0)

Genes assigned to this bin (1):
- Peaxi162Scf00160g01637

Identifier: 20.2.2.7.2
Parent bin: Cytoskeleton organisation > microfilament network > actin polymerisation > actin capping protein heterodimer
